A KEGG organism pathway
Organism: Nitrosococcus halophilus (Prokaryotes > Bacteria > other Gammaproteobacteria > Nitrosococcus)
Genes are placed on KEGG's reference pathway by orthology. The organism may not use every step.

Reactions
- L-Tryptophan => L-Formylkynurenine. L-Tryptophan + Oxygen <=> L-Formylkynurenine (R00678, EC 1.13.11.11, 1.13.11.52). Catalysed by tryptophan 2,3-dioxygenase: Nhal_1215; indoleamine 2,3-dioxygenase: Nhal_1432.
- 3-Hydroxy-L-kynurenine => 3-Hydroxyanthranilate. 3-Hydroxy-L-kynurenine + H2O <=> 3-Hydroxyanthranilate + L-Alanine (R02668, EC 3.7.1.3). Catalysed by kynureninase: Nhal_1216.
- 5-Hydroxy-L-tryptophan => Serotonin. 5-Hydroxy-L-tryptophan <=> Serotonin + CO2 (R02701, EC 4.1.1.28). Catalysed by aromatic-L-amino-acid/L-tryptophan decarboxylase: Nhal_0369.
- L-Tryptophan => Tryptamine. L-Tryptophan <=> Tryptamine + CO2 (R00685, EC 4.1.1.105, 4.1.1.28). Catalysed by aromatic-L-amino-acid/L-tryptophan decarboxylase: Nhal_0369.
- 3-Hydroxyanthranilate => Cinnavalininate. 2 3-Hydroxyanthranilate + 4 Oxygen <=> Cinnavalininate + 2 Superoxide + 2 Hydrogen peroxide + 2 H+ (R02670, EC 1.11.1.6). Catalysed by catalase: Nhal_1142.
- Indole-3-acetaldehyde => Indole-3-acetate. Indole-3-acetaldehyde + NAD+ + H2O <=> Indole-3-acetate + NADH + H+ (R02678, EC 1.2.1.3). Catalysed by aldehyde dehydrogenase (NAD+): Nhal_3492, Nhal_1912, Nhal_1763.
- L-Formylkynurenine => Formylanthranilate. L-Formylkynurenine + H2O <=> Formylanthranilate + L-Alanine (R03936, EC 3.7.1.3). Catalysed by kynureninase: Nhal_1216.
- L-Kynurenine => Anthranilate. L-Kynurenine + H2O <=> Anthranilate + L-Alanine (R00987, EC 3.7.1.3). Catalysed by kynureninase: Nhal_1216.
- 2-Oxoadipate => Glutaryl-CoA. 2-Oxoadipate + CoA + NAD+ <=> Glutaryl-CoA + CO2 + NADH + H+ (R01933, EC 1.2.1.-). Catalysed by dihydrolipoyl dehydrogenase: Nhal_2902, Nhal_2782, Nhal_0101; 2-oxoglutarate dehydrogenase E2 component (dihydrolipoamide succinyltransferase): Nhal_0100.
- Crotonoyl-CoA => (S)-3-Hydroxybutanoyl-CoA. (S)-3-Hydroxybutanoyl-CoA <=> Crotonoyl-CoA + H2O (R03026, EC 4.2.1.17). Catalysed by 3-hydroxyacyl-CoA dehydrogenase / enoyl-CoA hydratase / 3-hydroxybutyryl-CoA epimerase: Nhal_2077, Nhal_2479.
- (S)-3-Hydroxybutanoyl-CoA => Acetoacetyl-CoA. (S)-3-Hydroxybutanoyl-CoA + NAD+ <=> Acetoacetyl-CoA + NADH + H+ (R01975, EC 1.1.1.35). Catalysed by 3-hydroxyacyl-CoA dehydrogenase / enoyl-CoA hydratase / 3-hydroxybutyryl-CoA epimerase: Nhal_2077, Nhal_2479.
- Acetoacetyl-CoA => Acetyl-CoA. 2 Acetyl-CoA <=> CoA + Acetoacetyl-CoA (R00238, EC 2.3.1.9). Catalysed by acetyl-CoA C-acetyltransferase: Nhal_2480, Nhal_2498.
- 5-Hydroxy-L-tryptophan => 5-Hydroxy-N-formylkynurenine. 5-Hydroxy-L-tryptophan + Oxygen <=> 5-Hydroxy-N-formylkynurenine (R02702, EC 1.13.11.52). Catalysed by indoleamine 2,3-dioxygenase: Nhal_1432.
- 5-Hydroxykynurenine => 5-Hydroxykynurenamine. 5-Hydroxykynurenamine + CO2 <=> 5-Hydroxykynurenine (R04909, EC 4.1.1.28). Catalysed by aromatic-L-amino-acid/L-tryptophan decarboxylase: Nhal_0369.
- 5-Hydroxyindoleacetaldehyde => 5-Hydroxyindoleacetate. 5-Hydroxyindoleacetaldehyde + NAD+ + H2O <=> 5-Hydroxyindoleacetate + H+ + NADH (R04903, EC 1.2.1.3). Catalysed by aldehyde dehydrogenase (NAD+): Nhal_3492, Nhal_1912, Nhal_1763.
- Serotonin => Formyl-5-hydroxykynurenamine. Serotonin + Oxygen <=> Formyl-5-hydroxykynurenamine (R02909, EC 1.13.11.52). Catalysed by indoleamine 2,3-dioxygenase: Nhal_1432.
- Melatonin => Formyl-N-acetyl-5-methoxykynurenamine. Melatonin + Oxygen <=> Formyl-N-acetyl-5-methoxykynurenamine (R03628, EC 1.13.11.52). Catalysed by indoleamine 2,3-dioxygenase: Nhal_1432.

The pathway described above: Tryptophan metabolism - Nitrosococcus halophilus
KEGG pathway nhl00380
Class: Metabolism > Amino acid metabolism
